Organism: Novosphingobium resinovorum SA1, genome GCF_001742225.1 (Alphaproteobacteria); 7 of 7 orthologous groups of one pathway present.

- SsuD, Pyrimidine monooxygenase RutA (COG2141; EC 1.14.99.46): BES08_RS00340 (WP_069707369.1, 362 aa), BES08_RS00345 (WP_069707370.1, 444 aa), BES08_RS01470 (WP_069707505.1, 306 aa), BES08_RS01935 (WP_069707556.1, 434 aa), BES08_RS02455 (WP_069707619.1, 453 aa), BES08_RS02480 (WP_069707622.1, 458 aa), BES08_RS02685 (WP_069707647.1, 306 aa), BES08_RS04050 (WP_008832713.1, 378 aa), BES08_RS04065 (WP_036530503.1, 370 aa), BES08_RS06660 (WP_069707912.1, 368 aa), BES08_RS10540 (WP_069708222.1, 372 aa), BES08_RS12385 (WP_069708470.1, 337 aa), BES08_RS12765 (WP_036525801.1, 330 aa), BES08_RS15110 (WP_083274697.1, 1556 aa), BES08_RS16575 (WP_069708969.1, 356 aa), BES08_RS16775 (WP_069708992.1, 357 aa), BES08_RS17375 (WP_069709051.1, 336 aa), BES08_RS19315 (WP_008831654.1, 360 aa), BES08_RS19380 (WP_008832378.1, 375 aa), BES08_RS19830 (WP_069709390.1, 450 aa), BES08_RS19855 (WP_069709392.1, 455 aa), BES08_RS20315 (WP_036529858.1, 443 aa), BES08_RS20715 (WP_036527916.1, 354 aa), BES08_RS20740 (WP_036527926.1, 356 aa), BES08_RS21945 (WP_069709454.1, 359 aa), BES08_RS21950 (WP_036527072.1, 354 aa), BES08_RS22125 (WP_036527011.1, 387 aa), BES08_RS22325 (WP_231958327.1, 408 aa), BES08_RS22330 (WP_036528985.1, 280 aa), BES08_RS23600 (WP_008831686.1, 448 aa), BES08_RS24395 (WP_036526614.1, 445 aa), BES08_RS26440 (WP_069709799.1, 340 aa), BES08_RS26720 (WP_069709845.1, 306 aa), BES08_RS26735 (WP_069709847.1, 358 aa), BES08_RS26800 (WP_069709858.1, 364 aa)
  (1) uracil + FMNH2 + NADH + O2 = (Z)-3-ureidoacrylate + FMN + NAD(+) + H2O + H(+). (2) thymine + FMNH2 + NADH + O2 = (Z)-2-methylureidoacrylate + FMN + NAD(+) + H2O + H(+)
- PncA, Ureidoacrylate amidohydrolase (COG1335; EC 3.5.1.110): BES08_RS16590 (WP_069708971.1, 242 aa), BES08_RS19375 (WP_008832377.1, 211 aa), BES08_RS19555 (WP_008832413.1, 213 aa), BES08_RS19880 (WP_008829290.1, 194 aa), BES08_RS21675 (WP_036528201.1, 201 aa), BES08_RS21970 (WP_036527064.1, 227 aa), BES08_RS22235 (WP_036526991.1, 231 aa), BES08_RS22305 (WP_036526979.1, 206 aa), BES08_RS23340 (WP_008832628.1, 219 aa)
  (1) (Z)-3-ureidoacrylate + H2O + H(+) = (Z)-3-aminoacrylate + NH4(+) + CO2. (2) (Z)-2-methylureidoacrylate + H2O + H(+) = (Z)-2-methylaminoacrylate + NH4(+) + CO2
- RidA, Enamine deaminase RidA (COG0251; EC 3.5.99.10): BES08_RS06320 (WP_069707864.1, 139 aa), BES08_RS11540 (WP_008827775.1, 154 aa), BES08_RS16585 (WP_008827797.1, 127 aa), BES08_RS19710 (WP_008828688.1, 115 aa), BES08_RS20395 (WP_051586996.1, 132 aa), BES08_RS20990 (WP_008830614.1, 154 aa), BES08_RS23505 (WP_008831705.1, 134 aa)
  (1) 2-iminobutanoate + H2O = 2-oxobutanoate + NH4(+). (2) 2-iminopropanoate + H2O = pyruvate + NH4(+)
- NfnB, Malonic semialdehyde reductase (COG0778; EC 1.1.1.298): BES08_RS06830 (WP_036524272.1, 213 aa), BES08_RS15775 (WP_008830641.1, 192 aa), BES08_RS26515 (WP_069709812.1, 204 aa), BES08_RS26970 (WP_069709887.1, 223 aa)
  3-hydroxypropanoate + NADP(+) = 3-oxopropanoate + NADPH + H(+)
- YdfG, 3-hydroxy acid dehydrogenase (COG4221; 1.1.1.298;EC 1.1.1.381): BES08_RS04110 (WP_008833605.1, 243 aa), BES08_RS10530 (WP_051211533.1, 250 aa), BES08_RS15115 (WP_069708800.1, 2203 aa), BES08_RS15335 (WP_069708826.1, 249 aa), BES08_RS19385 (WP_008832379.1, 274 aa), BES08_RS25205 (WP_069709635.1, 295 aa), BES08_RS26290 (WP_069709779.1, 246 aa), BES08_RS26560 (WP_069710197.1, 240 aa)
  3-hydroxypropanoate + NADP(+) = 3-oxopropanoate + NADPH + H(+); L-allo-threonine + NADP(+) = aminoacetone + CO2 + NADPH
- RutF, NADH-flavin reductase (COG1853; EC 1.5.1.42): BES08_RS01495 (WP_036523302.1, 163 aa), BES08_RS04080 (WP_036530516.1, 160 aa), BES08_RS06725 (WP_008830476.1, 214 aa), BES08_RS13055 (WP_231958006.1, 165 aa), BES08_RS24425 (WP_036526609.1, 211 aa), BES08_RS26065 (WP_231958450.1, 187 aa)
  FMNH2 + NAD(+) = FMN + NADH + 2 H(+)
- UraA, Xanthine/uracil permease (COG2233): BES08_RS20380 (WP_162177406.1, 444 aa)

Pathway or system: Pyrimidine degradation.
